A KEGG organism pathway
Organism: Bradyrhizobium arachidis (Prokaryotes > Bacteria > Alphaproteobacteria > Bradyrhizobium)
The steps and any description are KEGG's general ones. This genome's genes are matched to them by orthology.

[Genes]
- WN72_32290: flagellar basal-body rod protein FlgB [K02387]
- flgB (WN72_39410): flagellar basal-body rod protein FlgB [K02387]
- flgF (WN72_32335): flagellar basal-body rod protein FlgF [K02391]
- WN72_39450: flagellar basal-body rod protein FlgF [K02391]
- flgG (WN72_32340): flagellar basal-body rod protein FlgG [K02392]
- flgG (WN72_39395): flagellar basal-body rod protein FlgG [K02392]
- flgI (WN72_32395): flagellar P-ring protein FlgI [K02394]
- WN72_39385: flagellar P-ring protein FlgI [K02394]
- flgK (WN72_32470): flagellar hook-associated protein 1 [K02396]
- flgK (WN72_38850): flagellar hook-associated protein 1 [K02396]
- WN72_39310: flagellar hook-associated protein 1 [K02396]
- flgL (WN72_38845): flagellar biosynthesis protein FlgL [K02397]
- WN72_39280: flagellar biosynthesis protein FlhA [K02400]
- flhA (WN72_41125): flagellar biosynthesis protein FlhA [K02400]
- flhB (WN72_32265): flagellar biosynthesis protein FlhB [K02401]
- flhB (WN72_39415): flagellar biosynthesis protein FlhB [K02401]
- WN72_38885: flagellar hook-associated protein 2 [K02407]
- fliE (WN72_32280): flagellar hook-basal body complex protein FliE [K02408]
- fliE (WN72_39400): flagellar hook-basal body complex protein FliE [K02408]
- fliF (WN72_07825): flagellar M-ring protein FliF [K02409]
- fliF (WN72_39345): flagellar M-ring protein FliF [K02409]
- WN72_07820: flagellar motor switch protein FliG [K02410]
- fliH (WN72_07815): flagellar assembly protein H [K02411]
- WN72_39455: flagellar protein export ATPase FliI [K02412; EC 7.4.2.8]
- WN72_41160: flagellar protein export ATPase FliI [K02412; EC 7.4.2.8]
- fliJ (WN72_41155): flagellar protein FliJ [K02413]
- WN72_07840: flagellar hook-length control protein FliK [K02414]
- fliL (WN72_32330): flagellar protein FliL [K02415]
- WN72_39370: flagellar protein FliL [K02415]
- WN72_07810: flagellar motor switch protein FliN [K02417]
- WN72_29345: hypothetical protein [K02417]
- fliN (WN72_39425): flagellar motor switch protein FliN [K02417]
- WN72_32295: flagellar biosynthesis protein FliO [K02418]
- fliP (WN72_32300): flagellar biosynthetic protein FliP [K02419]
- fliP (WN72_39365): flagellar biosynthetic protein FliP [K02419]
- fliQ (WN72_32275): flagellar biosynthetic protein FliQ [K02420]
- fliQ (WN72_39285): flagellar biosynthetic protein FliQ [K02420]
- WN72_32270: flagellar type III secretion system protein FliR [K02421]
- WN72_39275: flagellar biosynthetic protein FliR [K02421]
- WN72_38880: flagellar secretion chaperone FliS [K02422]
- WN72_20415: flagellar motor protein PomA [K02556]
- motA (WN72_39440): flagellar motor stator protein MotA [K02556]
- WN72_06690: peptidoglycan -binding protein [K02557]
- WN72_20420: hypothetical protein [K02557]
- WN72_39335: MotB family protein [K02557]
- WN72_41800: RNA polymerase primary sigma factor [K03086]
- rpoN (WN72_00605): RNA polymerase sigma-54 factor [K03092]
- WN72_39330: chemotaxis protein MotC [K10564]
- WN72_39325: chemotaxis protein MotD [K10565]
- WN72_07805: two-component system, response regulator FlrC [K10943]

This pathway is Flagellar assembly - Bradyrhizobium arachidis.
KEGG pathway barh02040
Class: Cellular Processes > Cell motility
